A KEGG organism pathway
Organism: Salinicola sp. JS01 (Prokaryotes > Bacteria > other Gammaproteobacteria > Salinicola)
The steps and any description are KEGG's general ones. This genome's genes are matched to them by orthology.

## Reaction sequence 1
1) Chorismate <=> 4-Hydroxybenzoate. 4-Hydroxybenzoate + Pyruvate <=> Chorismate (R01302, EC 4.1.3.40). Catalysed by chorismate lyase: QO259_18285.
2) 4-Hydroxybenzoate + all-trans-Polyprenyl diphosphate => 4-Hydroxy-3-polyprenylbenzoate. all-trans-Polyprenyl diphosphate + 4-Hydroxybenzoate <=> 4-Hydroxy-3-polyprenylbenzoate + Diphosphate (R05000, EC 2.5.1.39). Catalysed by 4-hydroxybenzoate polyprenyltransferase: ubiA (QO259_18310).
3) 4-Hydroxy-3-polyprenylbenzoate => 2-Polyprenylphenol. 2-Polyprenylphenol + CO2 <=> 4-Hydroxy-3-polyprenylbenzoate (R04985, EC 4.1.1.98). Catalysed by 4-hydroxy-3-polyprenylbenzoate decarboxylase: ubiD (QO259_14380); flavin prenyltransferase: QO259_07210.
4) 2-Polyprenylphenol => 2-Polyprenyl-6-hydroxyphenol. 2-Polyprenylphenol + NADPH + H+ + Oxygen <=> 2-Polyprenyl-6-hydroxyphenol + NADP+ + H2O (R08768, EC 1.14.13.240). Catalysed by 2-polyprenylphenol 6-hydroxylase: QO259_19185.
5) 2-Polyprenyl-6-hydroxyphenol => 2-Polyprenyl-6-methoxyphenol. 2-Polyprenyl-6-hydroxyphenol + S-Adenosyl-L-methionine <=> 2-Polyprenyl-6-methoxyphenol + S-Adenosyl-L-homocysteine (R08769, EC 2.1.1.222). Catalysed by 2-polyprenyl-6-hydroxyphenyl methylase / 3-demethylubiquinone-9 3-methyltransferase: ubiG (QO259_08405).
6) 2-Polyprenyl-6-methoxyphenol => 2-Methoxy-6-all-trans-polyprenyl-1,4-benzoquinol. 2-Polyprenyl-6-methoxyphenol + Oxygen <=> 2-Methoxy-6-all-trans-polyprenyl-1,4-benzoquinol + H2O (R12658, EC 1.14.13.-). Catalysed by 2-octaprenyl-6-methoxyphenol hydroxylase: ubiH (QO259_19180).
7) 2-Methoxy-6-all-trans-polyprenyl-1,4-benzoquinol => 5-Methoxy-2-methyl-3-(all-trans-polyprenyl)benzene-1,4-diol. S-Adenosyl-L-methionine + 2-Methoxy-6-all-trans-polyprenyl-1,4-benzoquinol <=> S-Adenosyl-L-homocysteine + 5-Methoxy-2-methyl-3-(all-trans-polyprenyl)benzene-1,4-diol (R09737, EC 2.1.1.201). Catalysed by demethylmenaquinone methyltransferase / 2-methoxy-6-polyprenyl-1,4-benzoquinol methylase: ubiE (QO259_14235).
8) 5-Methoxy-2-methyl-3-(all-trans-polyprenyl)benzene-1,4-diol => 3-Demethylubiquinol. 5-Methoxy-2-methyl-3-(all-trans-polyprenyl)benzene-1,4-diol + Reduced acceptor + Oxygen <=> 3-Demethylubiquinol + Acceptor + H2O (R12067, EC 1.14.99.60). Catalysed by 3-demethoxyubiquinol 3-hydroxylase: coq7 (QO259_02740).
9) 3-Demethylubiquinol => Ubiquinol. S-Adenosyl-L-methionine + 3-Demethylubiquinol <=> S-Adenosyl-L-homocysteine + Ubiquinol (R12657, EC 2.1.1.64). Catalysed by 2-polyprenyl-6-hydroxyphenyl methylase / 3-demethylubiquinone-9 3-methyltransferase: ubiG.

## Further reactions
- Chorismate <=> Isochorismate (R01717, EC 5.4.4.2). Catalysed by salicylate biosynthesis isochorismate synthase: QO259_16230.
- 1,4-Dihydroxy-2-naphthoyl-CoA => 1,4-Dihydroxy-2-naphthoate. 1,4-Dihydroxy-2-naphthoyl-CoA + H2O <=> 1,4-Dihydroxy-2-naphthoate + CoA (R07262, EC 3.1.2.28). Catalysed by 1,4-dihydroxy-2-naphthoyl-CoA hydrolase: QO259_18460.
- Demethylmenaquinol => Menaquinol. Demethylmenaquinol + S-Adenosyl-L-methionine <=> Menaquinol + S-Adenosyl-L-homocysteine (R09736, EC 2.1.1.163). Catalysed by demethylmenaquinone methyltransferase / 2-methoxy-6-polyprenyl-1,4-benzoquinol methylase: ubiE.
- Phylloquinone => Phylloquinol. Phylloquinone + NADH + H+ <=> Phylloquinol + NAD+ (R03816, EC 1.6.5.2). Catalysed by NAD(P)H dehydrogenase (quinone): QO259_13865; NAD(P)H dehydrogenase (quinone): wrbA (QO259_05085), wrbA (QO259_08595).
- Links 2-Polyprenyl-3-methyl-6-methoxy-1,4-benzoquinone and 2-Polyprenyl-3-methyl-5-hydroxy-6-methoxy-1,4-benzoquinone. 2-Polyprenyl-3-methyl-6-methoxy-1,4-benzoquinone + Reduced acceptor + Oxygen <=> 2-Polyprenyl-3-methyl-5-hydroxy-6-methoxy-1,4-benzoquinone + Acceptor + H2O (R08775, EC 1.14.13.-). Catalysed by 3-demethoxyubiquinol 3-hydroxylase: coq7.
- Menaquinone => Menaquinol. Menaquinone + H+ + NADH <=> Menaquinol + NAD+ (R02964, EC 1.6.5.2). Catalysed by NAD(P)H dehydrogenase (quinone): QO259_13865; NAD(P)H dehydrogenase (quinone): wrbA.
- 4-Hydroxybenzoyl-CoA => 4-Hydroxybenzoate. 4-Hydroxybenzoyl-CoA + H2O <=> 4-Hydroxybenzoate + CoA (R01301, EC 3.1.2.23). Catalysed by 4-hydroxybenzoyl-CoA thioesterase: ybgC (QO259_08320).
- 2-Polyprenyl-6-methoxyphenol + Oxygen <=> 2-Polyprenyl-6-methoxy-1,4-benzoquinone + H2O (R08773, EC 1.14.13.-). Catalysed by 2-octaprenyl-6-methoxyphenol hydroxylase: ubiH.
- 2-Polyprenyl-6-methoxy-1,4-benzoquinone + S-Adenosyl-L-methionine <=> 2-Polyprenyl-3-methyl-6-methoxy-1,4-benzoquinone + S-Adenosyl-L-homocysteine (R08774). Catalysed by demethylmenaquinone methyltransferase / 2-methoxy-6-polyprenyl-1,4-benzoquinol methylase: ubiE.

The pathway described above: Ubiquinone and other terpenoid-quinone biosynthesis - Salinicola sp. JS01
KEGG pathway sajs00130
Class: Metabolism > Metabolism of cofactors and vitamins

Ubiquinone (UQ), also called coenzyme Q, and plastoquinone (PQ) are electron carriers in oxidative phosphorylation and photosynthesis, respectively. The quinoid nucleus of ubiquinone is derived from the shikimate pathway; 4-hydroxybenzoate is directly formed from chorismate in bacteria, while it can be formed from either chorismate or tyrosine in yeast. The following biosynthesis of terpenoid moiety involves reactions of prenylation, decarboxylation, and three hydroxylations alternating with three methylations. The order of these reactions are somewhat different between bacteria and yeast. Phylloquinone (vitamin K1), menaquinone (vitamin K2), and tocopherol (vitamin E) are fat-soluble vitamins. Phylloquinone is a compound present in all photosynthetic plants serving as a cofactor for photosystem I-mediated electron transport. Menaquinone is an obligatory component of the electron-transfer pathway in bacteria.

## Modules complete in this genome
- Ubiquinone biosynthesis, prokaryotes, chorismate (+ polyprenyl-PP) => ubiquinol (M00117)
